One subsystem of EMBL GEMs Pluralibacter gergoviae FB2, a genome-scale metabolic model of Pluralibacter gergoviae FB2: 12 reactions and 16 genes.
The model file names no subsystems; reactions are grouped by the subsystem or pathway that their identifiers have in BiGG, VMH, KEGG or MetaCyc, so a group may be only a fragment of its pathway.

reaction | equation | compartment | EC | gene rule | PMID
Glucose 6-phosphate dehydrogenase | D-Glucose 6-phosphate + NADP+ ⇌ 6-phospho-D-glucono-1,5-lactone + H+ + NADPH | cytosol | 1.1.1.49 | zwf [WP_043083350_1] | -
6-phosphogluconolactonase | 6-phospho-D-glucono-1,5-lactone + H2O → 6-Phospho-D-gluconate + H+ | cytosol | 3.1.1.31 | WP_043080702.1 or WP_043085087.1 | -
6-phosphogluconate dehydratase | 6-Phospho-D-gluconate → 2-Dehydro-3-deoxy-D-gluconate 6-phosphate + H2O | cytosol | 4.2.1.12 | WP_043083352.1 | -
2-dehydro-3-deoxy-phosphogluconate aldolase | 2-Dehydro-3-deoxy-D-gluconate 6-phosphate → Glyceraldehyde 3-phosphate + Pyruvate | cytosol | 4.1.2.55 | WP_043083355.1 | -
Transaldolase | Glyceraldehyde 3-phosphate + Sedoheptulose 7-phosphate ⇌ D-Erythrose 4-phosphate + D-Fructose 6-phosphate | cytosol | 2.2.1.2 | WP_043082593.1 or WP_043086091.1 | -
Sedoheptulose 1,7-bisphosphate D-glyceraldehyde-3-phosphate-lyase | Sedoheptulose 1,7-bisphosphate ⇌ Dihydroxyacetone phosphate + D-Erythrose 4-phosphate | cytosol | 4.1.2.13 | WP_043082098.1 | -
Transketolase | D-Erythrose 4-phosphate + D-Xylulose 5-phosphate ⇌ D-Fructose 6-phosphate + Glyceraldehyde 3-phosphate | cytosol | 2.2.1.1 | WP_043082095.1 or WP_043086457.1 or (WP_043082694.1 and WP_043082695.1) | -
Transketolase | Alpha-D-Ribose 5-phosphate + D-Xylulose 5-phosphate ⇌ Glyceraldehyde 3-phosphate + Sedoheptulose 7-phosphate | cytosol | 2.2.1.1 | WP_043082095.1 or WP_043086457.1 or (WP_043082694.1 and WP_043082695.1) | -
Phosphofructokinase (s7p) | ATP + Sedoheptulose 7-phosphate → ADP + H+ + Sedoheptulose 1,7-bisphosphate | cytosol | 2.7.1.11 | WP_043081515.1 | -
Phosphogluconate dehydrogenase | 6-Phospho-D-gluconate + NADP+ → CO2 + NADPH + D-Ribulose 5-phosphate | cytosol | 1.1.1.44 | WP_043082980.1 | -
Ribulose 5-phosphate 3-epimerase | D-Ribulose 5-phosphate ⇌ D-Xylulose 5-phosphate | cytosol | 5.1.3.1 | rpe [WP_043081173_1] | -
Ribose-5-phosphate isomerase | Alpha-D-Ribose 5-phosphate ⇌ D-Ribulose 5-phosphate | cytosol | 5.3.1.6 | rpiA [WP_043082103_1] | -

Genes: WP_043083355.1, WP_043083352.1, WP_043082098.1, zwf, WP_043082980.1, WP_043081515.1, WP_043080702.1, WP_043085087.1, rpe, rpiA, WP_043082593.1, WP_043086091.1, WP_043082095.1, WP_043086457.1, WP_043082694.1, WP_043082695.1

Subsystem: Pentose phosphate pathway